One subsystem of 8010 (GEMsforTrophicLevels), a genome-scale metabolic model of Esox lucius: 79 reactions and 72 genes.

reaction | equation | compartment | EC | gene rule | PMID
HMR_4681 | H+ + phenylalanine → CO2 + phenethylamine | cytosol | 4.1.1.28 | ddc | -
HMR_4682 | H2O + O2 + phenethylamine → H+ + H2O2 + NH3 + phenylacetaldehyde | cytosol | 1.4.3.4, 1.4.3.21 | si:ch211-127i16.2 or zgc:66484 or maoa or aoc1 or aoc2 | -
HMR_4683 | H2O + NAD+ + phenylacetaldehyde → 2 H+ + NADH + phenylacetate | cytosol | 1.2.1.5, 1.2.1.39 | aldh9a1b or aldh3a2b or LOC105012931 or aldh3b1 or aldh1a3 | 15230339
HMR_4686 | 2 H+ + NADPH + phenylacetate ⇌ H2O + NADP+ + phenylacetaldehyde | cytosol | 1.2.1.5 | aldh9a1b or aldh3a2b or LOC105012931 or aldh3b1 or aldh1a3 | 17379813, 18621017
Formation of Tyraminium | H+ + NADPH + O2 + phenethylamine → H2O + NADP+ + tyramine | cytosol | - | - | 23683503
HMR_8535 | PAPS + tyramine → H+ + PAP + tyramine-O-sulfate | cytosol | 2.8.2.1 | sult5a1 or ENSELUG00000006794 or LOC105009118 or LOC105030766 or LOC105012906 or sult2st2 or sult2st3 or LOC114828774 or LOC105019191 or ENSELUG00000027644 | -
Formation of Dopamine | H+ + NADPH + O2 + tyramine → dopamine + H2O + NADP+ | cytosol | - | - | 23683503
HMR_7689 | dopamine + PAPS → dopamine-3-O-sulfate + H+ + PAP | cytosol | 2.8.2.1 | sult5a1 or ENSELUG00000006794 or LOC105009118 or LOC105030766 or LOC105012906 or sult2st2 or sult2st3 or LOC114828774 or LOC105019191 or ENSELUG00000027644 | -
Dopamine 4-O-Sulfotransferase | dopamine + PAPS → H+ + PAP + Dopamine 4-O-Sulphate | cytosol | 2.8.2.1 | sult5a1 or ENSELUG00000006794 or LOC105009118 or LOC105030766 or LOC105012906 or sult2st2 or sult2st3 or LOC114828774 or LOC105019191 or ENSELUG00000027644 | 23683503
Dopamine 4-O-Glucuronidation | dopamine + UDP-glucuronate → H+ + UDP + Dopamine-4-O-Glucuronide | cytosol | 2.4.1.17 | (chpf2 and chsy1) or LOC105014092 or csgalnact1a or chsy3 or csgalnact2 | 19116261
Dopamine 3-O-Glucuronidation | dopamine + UDP-glucuronate → H+ + UDP + Dopamine-3-O-Glucuronide | cytosol | 2.4.1.17 | (chpf2 and chsy1) or LOC105014092 or csgalnact1a or chsy3 or csgalnact2 | 23683503
Tyrosinase: Dopamine Oxidation | 2 dopamine + O2 → 2 dopamine-O-quinone + 2 H2O | cytosol | 1.14.18.1 | tyr or LOC105026640 | 10563835
Dopamine-O-Quinone Oxidase | dopamine-O-quinone + H2O2 → H2O + 6-Hydroxydopamine-Quinone | cytosol | - | - | 10563835
Dopamine-O-Quinone Cysteine Addition | cysteine + dopamine-O-quinone → 5-S-Cysteinyldopamine | cytosol | - | - | 9952424
HMR 4702 | homogentisate + NADPH + O2 → CO2 + gentisate aldehyde + H2O + NADP+ | cytosol | 4.1.1.- | - | -
HMR_4703 | gentisate aldehyde + H2O + NAD+ → 2,5-dihydroxybenzoate + 2 H+ + NADH | cytosol | 1.2.1.29 | aox6 | 11569919, 16143537
HMR_4704 | gentisate aldehyde + H2O + O2 → 2,5-dihydroxybenzoate + H+ + H2O2 | cytosol | 1.2.3.1 | aox6 | 11569919, 16143537
HMR_8094 | noradrenaline + PAPS → H+ + norepinephrine sulfate + PAP | cytosol | - | sult5a1 or ENSELUG00000006794 or LOC105009118 or LOC105030766 or LOC105012906 or sult2st2 or sult2st3 or LOC114828774 or LOC105019191 or ENSELUG00000027644 | -
HMR_8529 | H2O + methylamine + O2 → formaldehyde + H+ + H2O2 + NH3 | cytosol | 1.4.3.6, 1.4.3.21, 1.4.3.22 | aoc1 or aoc2 | -
HMR_3935 | formaldehyde + GSH ⇌ hydroxymethylglutathione | cytosol | 4.4.1.22 | hmgcl | -
HMR_8530 | formaldehyde + GSH + NAD+ ⇌ formylglutathione + H+ + NADH | cytosol | 1.1.1.1 | adhfe1 or LOC105023309 | -
HMR_8534 | PAPS + triiodothyronine → 3,5,3-triiodothyronine-4-sulfate + H+ + PAP | cytosol | 2.8.2.1 | sult5a1 or ENSELUG00000006794 or LOC105009118 or LOC105030766 or LOC105012906 or sult2st2 or sult2st3 or LOC114828774 or LOC105019191 or ENSELUG00000027644 | -
HMR_8537 | O2 + tetrahydrobiopterin + tyrosine → 4alpha-hydroxytetrahydrobiopterin + L-dopa | cytosol | 1.14.16.2 | th | -
HMR_8542 | 2 L-dopa + O2 → 2 H2O + 2 L-dopaquinone | cytosol | 1.14.18.1 | tyr or LOC105026640 | -
HMR_8541 | O2 + 2 tyrosine → 2 L-dopa | cytosol | 1.14.18.1 | tyr or LOC105026640 | -
HMR_8630 | 2 4-coumarate + O2 → 2 caffeate | cytosol | 1.14.18.1 | tyr or LOC105026640 | -
Methylamine Oxidase | H2O + methylamine + O2 → formaldehyde + H2O2 + NH4+ | cytosol | 1.4.3.6 | aoc1 or aoc2 | 11136547, 14715500, 9131641
Tyrosinase | 5,6-dihydroxyindole-2-carboxylate → Melanin | cytosol | - | tyrp1b or LOC105020622 | 9434945
Steryl-Sulfatase | H2O + 3,3-diiodo-L-thyronine-4-O-sulfate ⇌ H+ + sulfate + 3,3-diiodo-L-thyronine | Golgi apparatus | 3.1.6.2 | sts | 11861502, 2765556, 3988241, 7263841, 8767510
Steryl-Sulfatase | H2O + 3,5-diiodo-L-thyronine-4-O-sulfate ⇌ H+ + sulfate + 3,5-diiodo-L-thyronine | Golgi apparatus | 3.1.6.2 | sts | 11861502, 2765556, 3988241, 7263841, 8767510
Steryl-Sulfatase | H2O + 3-monoiodo-L-thyronine-4-O-sulfate ⇌ H+ + sulfate + 3-monoiodo-L-thyronine | Golgi apparatus | 3.1.6.2 | sts | 11861502, 2765556, 3988241, 7263841, 8767510
Steryl-Sulfatase | H2O + 3,3-diiodo-L-thyronine-4-O-sulfate ⇌ 3,3-diiodo-L-thyronine + H+ + sulfate | endoplasmic reticulum | 3.1.6.2 | sts | 11861502, 2765556, 3988241, 7263841, 8767510
Steryl-Sulfatase | H2O + 3,5-diiodo-L-thyronine-4-O-sulfate ⇌ 3,5-diiodo-L-thyronine + H+ + sulfate | endoplasmic reticulum | 3.1.6.2 | sts | 11861502, 2765556, 3988241, 7263841, 8767510
Steryl-Sulfatase | H2O + 3-monoiodo-L-thyronine-4-O-sulfate ⇌ 3-monoiodo-L-thyronine + H+ + sulfate | endoplasmic reticulum | 3.1.6.2 | sts | 11861502, 2765556, 3988241, 7263841, 8767510
Glucuronosyltransferase | UDP-glucuronate + 3,5,3,5-Tetraiodothyroacetate → H+ + UDP + 3,5,3,5-Tetraiodothyroacetate-Beta-D-Glucuronoside | cytosol | 2.4.1.17 | LOC105007829 or LOC105010391 | 3090812, 7364927, 8070342, 9633995
Glucuronosyltransferase | UDP-glucuronate + 3,5,3,5-Tetraiodothyroacetate → H+ + UDP + 3,5,3,5-Tetraiodothyroacetate-Beta-D-Glucuronoside | endoplasmic reticulum | 2.4.1.17 | ENSELUG00000000522 or ugt5g2 or ENSELUG00000004376 or ENSELUG00000005505 or LOC105018372 or LOC105011170 or LOC105011164 or LOC105007829 or LOC105010391 or ENSELUG00000023037 or LOC105028406 or ENSELUG00000030271 or ENSELUG00000030443 or ENSELUG00000032479 or ENSELUG00000033055 or LOC105021794 | 3090812, 7364927, 8070342, 9633995
Glucuronosyltransferase | UDP-glucuronate + 3,3,5-Triiodothyroacetate → H+ + UDP + 3,3,5-Triiodothyroacetate-Beta-D-Glucuronoside | cytosol | 2.4.1.17 | LOC105007829 or LOC105010391 | 2229315, 8070342, 9633995
Glucuronosyltransferase | UDP-glucuronate + 3,3,5-Triiodothyroacetate → H+ + UDP + 3,3,5-Triiodothyroacetate-Beta-D-Glucuronoside | endoplasmic reticulum | 2.4.1.17 | ENSELUG00000000522 or ugt5g2 or ENSELUG00000004376 or ENSELUG00000005505 or LOC105018372 or LOC105011170 or LOC105011164 or LOC105007829 or LOC105010391 or ENSELUG00000023037 or LOC105028406 or ENSELUG00000030271 or ENSELUG00000030443 or ENSELUG00000032479 or ENSELUG00000033055 or LOC105021794 | 2229315, 8070342, 9633995
Glucuronosyltransferase | UDP-glucuronate + 3,5,3-Triiodothyroacetate → H+ + UDP + 3,5,3-Triiodothyroacetate-Beta-D-Glucuronoside | cytosol | 2.4.1.17 | LOC105007829 or LOC105010391 | 2229315, 8070342, 9633995
Glucuronosyltransferase | UDP-glucuronate + 3,5,3-Triiodothyroacetate → H+ + UDP + 3,5,3-Triiodothyroacetate-Beta-D-Glucuronoside | endoplasmic reticulum | 2.4.1.17 | ENSELUG00000000522 or ugt5g2 or ENSELUG00000004376 or ENSELUG00000005505 or LOC105018372 or LOC105011170 or LOC105011164 or LOC105007829 or LOC105010391 or ENSELUG00000023037 or LOC105028406 or ENSELUG00000030271 or ENSELUG00000030443 or ENSELUG00000032479 or ENSELUG00000033055 or LOC105021794 | 2229315, 8070342, 9633995
Glucuronosyltransferase | UDP-glucuronate + 3,5-Diiodothyroacetate → H+ + UDP + 3,5-Diiodothyroacetate-Beta-D-Glucuronoside | cytosol | 2.4.1.17 | LOC105007829 or LOC105010391 | 2627761, 7410532, 8070342, 9633995
Glucuronosyltransferase | UDP-glucuronate + 3,5-Diiodothyroacetate → H+ + UDP + 3,5-Diiodothyroacetate-Beta-D-Glucuronoside | endoplasmic reticulum | 2.4.1.17 | ENSELUG00000000522 or ugt5g2 or ENSELUG00000004376 or ENSELUG00000005505 or LOC105018372 or LOC105011170 or LOC105011164 or LOC105007829 or LOC105010391 or ENSELUG00000023037 or LOC105028406 or ENSELUG00000030271 or ENSELUG00000030443 or ENSELUG00000032479 or ENSELUG00000033055 or LOC105021794 | 2627761, 7410532, 8070342, 9633995
Glutathione Transferase | GSH + L-dopaquinone ⇌ 5-S-glutathionyl-L-dopa | peroxisome | 2.5.1.18 | LOC105019054 | 10903891
Glutathione Transferase | GSH + adrenochrome ⇌ 5-S-glutathionyl-adrenochrome hydroquinone | peroxisome | 2.5.1.18 | LOC105019054 | 9038184, 9164836
Glutathione Transferase | GSH + noradrenochrome ⇌ 5-S-glutathionyl-noradrenochrome hydroquinone | peroxisome | 2.5.1.18 | LOC105019054 | 9038184, 9164836
Glutathione Transferase | GSH + L-dopachrome ⇌ 5-S-glutathionyl-dopachrome hydroquinone | peroxisome | 2.5.1.18 | LOC105019054 | 10903891
Glutathione Transferase | GSH + dopaminochrome ⇌ 5-S-glutathionyl-aminochrome reduced | peroxisome | 2.5.1.18 | LOC105019054 | 10783391, 12042665, 12618591, 12720545, 14742434, 1885604, 2034681, 2345169, 7587384, 7789971, 8276420, 8307579, 8473333, 8617495, 8703034, 9278457, 9396740, 9417084, 9480897, 9503014
Peroxidase | H2O2 + dopamine → 2 H2O + dopamine-O-quinone | lysosome | 1.11.1.7 | epx | 9164836
Peroxidase | H2O2 + dopamine → 2 H2O + dopamine-O-quinone | peroxisome | 1.11.1.7 | - | 9164836
Glutathione Transferase | GSH + dopamine-O-quinone ⇌ 5-S-glutathionyl-dopamine | peroxisome | 2.5.1.18 | LOC105019054 | 10903891, 9164836
Tyrosinase | O2 + hordenine → H2O + N,N-dimethyldopaminequinone | Golgi apparatus | 1.14.18.1 | tyr or LOC105026640 | 10620346
Tyrosinase | O2 + hordenine → H2O + N,N-dimethyldopaminequinone | lysosome | 1.14.18.1 | tyr or LOC105026640 | 10620346
Methionine Synthase | noradrenaline → 5 H+ + noradrenochrome | endoplasmic reticulum | 2.1.1.13 | - | -
Acetylation of Tyrosine | acetyl-CoA + tyrosine → CoA + H+ + N-Acetyl-Tyrosine | mitochondria | 2.3.1.1 | - | 7705801, 2507878, 11005799
Alternative Route for Formation of Succinylacetone, from Fumarylacetoacetate | fumarylacetoacetate + H+ + NADH → NAD+ + Succinyl-Acetoacetate | cytosol | - | - | 270706, 8790725, 12052898, 16448836, 7246125, 8776026
Alternative Route for Formation of Succinylacetone, from Succinyl-Acetoacetate | H+ + Succinyl-Acetoacetate → CO2 + Succinylacetone | cytosol | - | - | 270706, 8790725, 12052898, 16448836, 7246125, 8776026
Alternative Route for Formation of Succinylacetone, from Maleylacetoacetate | 4-maleylacetoacetate + H+ + NADH → NAD+ + Succinyl-Acetoacetate | cytosol | - | - | 270706, 8790725, 12052898, 16448836, 7246125, 8776026
Formation of Vanilpyruvic Acid from Vanilalanine | 3-O-methyldopa + AKG ⇌ glutamate + Vanilpyruvic Acid | cytosol | 2.6.1.2 | si:ch211-217a12.1 or gpt2 or gpt | -
Formation of Vanil-Lactate | H+ + NADH + Vanilpyruvic Acid ⇌ NAD+ + Vanil-Lactate | cytosol | - | - | -
Acetylation of 3-Methoxy-Tyrosine | acetyl-CoA + 3-O-methyldopa → CoA + H+ + N-Acetylvanilalanine | mitochondria | - | - | -
3, 4-Dihydroxyphenylethanol:NADP+ Reductase | 3,4-dihydroxyphenylacetaldehyde + H+ + NADPH → NADP+ + 3,4-Dihydroxyphenylethanol | cytosol | 1.1.1.2 | akr1a1b | 10797558
Gamma-Glutamyltransferase | H2O + 5-S-glutathionyl-L-dopa ⇌ glutamate + 5-S-Cysteinylglycine Dopa | extracellular | 2.3.2.2 | LOC105008527 or ggt5b or ggt5a | 9195564
Cysteinylglycine Dipeptidase | H2O + 5-S-Cysteinylglycine Dopa → glycine + 5-S-cysteinyldopa | extracellular | - | - | 9195564
HMR_4685 | H2O + NAD+ + phenylacetaldehyde → 2 H+ + NADH + phenylacetate | mitochondria | 1.2.1.5, 1.2.1.39 | aldh9a1b or aldh3a2b or LOC105012931 or aldh3b1 or aldh1a3 | 15230339
HMR_4687 | 2 H+ + NADPH + phenylacetate ⇌ H2O + NADP+ + phenylacetaldehyde | mitochondria | 1.2.1.5 | aldh9a1b or aldh3a2b or LOC105012931 or aldh3b1 or aldh1a3 | 17379813, 18621017
HMR_6988 | 2 H+ + H2O2 + 2 iodide → 2 H2O + iodine | cytosol | 1.11.1.8 | tpo | -
HMR_8543 | 3-iodo-L-tyrosine + iodine → 3,5-diiodo-L-tyrosine + H+ + iodide | cytosol | 1.11.1.8 | tpo | -
HMR_8544 | iodine + tyrosine → 3-iodo-L-tyrosine + H+ + iodide | cytosol | 1.11.1.8 | tpo | -
HMR_8533 | 2 2-carboxy-2,3-dihydro-5,6-dihydroxyindole + O2 → 2 H2O + 2 L-dopachrome | cytosol | 1.14.18.1 | tyr or LOC105026640 | -
HMR_9733 | H+ + L-dopachrome → CO2 + 5,6-dihydroxyindole | cytosol | - | - | -
HMR_9734 | O2 + 2 5,6-dihydroxyindole → 2 H2O + 2 indole-5,6-quinone | cytosol | 1.14.18.1 | tyr or LOC105026640 | -
HMR_8540 | 5,6-dihydroxyindole-2-carboxylate + O2 + indole-5,6-quinone → H2O + eumelanin | cytosol | - | - | -
RE3198 | H+ + L-dopachrome + NADH ⇌ 2-carboxy-2,3-dihydro-5,6-dihydroxyindole + NAD+ | cytosol | - | - | 11744399
L-Dopachrome Decarboxylation | H+ + L-dopachrome → CO2 + dopaminochrome | cytosol | - | - | 23683503
2, 3-Dihydro-1H-Indole-5, 6-Dione Tautomerization | 2,3-Dihydro-1H-Indole-5,6-Dione ⇌ dopaminochrome | cytosol | - | - | -
Tyrosinase: 5, 6-Dihydroxyindole Oxygen Oxidoreductase | 2 dopaminochrome + O2 → 2 H2O + 2 indole-5,6-quinone | cytosol | 1.14.18.1 | tyr or LOC105026640 | 24548101
Leukoaminochrome Autoxidation | leukoaminochrome + O2 → H2O2 + 2,3-Dihydro-1H-Indole-5,6-Dione | cytosol | - | - | 22966478
Dt-Diaphorase: NADP Quinone Oxireductase | H+ + NADPH + 2,3-Dihydro-1H-Indole-5,6-Dione → leukoaminochrome + NADP+ | cytosol | - | LOC114828788 or LOC114828798 or nqo1 or LOC106024688 or ENSELUG00000027214 or LOC114828799 or ENSELUG00000032602 or LOC114828797 or LOC105009733 | 22966478
Dt-Diaphorase: NAD Quinone Oxireductase | H+ + NADH + 2,3-Dihydro-1H-Indole-5,6-Dione → leukoaminochrome + NAD+ | cytosol | - | LOC114828788 or LOC114828798 or nqo1 or LOC106024688 or ENSELUG00000027214 or LOC114828799 or ENSELUG00000032602 or LOC114828797 or LOC105009733 | 22966478

Genes: hmgcl, ddc, si:ch211-127i16.2, zgc:66484, maoa, aoc1, aoc2, aldh9a1b, aldh3a2b, LOC105012931, aldh3b1, aldh1a3, aox6, tpo, sult5a1, ENSELUG00000006794, LOC105009118, LOC105030766, LOC105012906, sult2st2, sult2st3, LOC114828774, LOC105019191, ENSELUG00000027644, adhfe1, LOC105023309, tyr, LOC105026640, th, tyrp1b, LOC105020622, sts, LOC105007829, LOC105010391, ENSELUG00000000522, ugt5g2, ENSELUG00000004376, ENSELUG00000005505, LOC105018372, LOC105011170, LOC105011164, ENSELUG00000023037, LOC105028406, ENSELUG00000030271, ENSELUG00000030443, ENSELUG00000032479, ENSELUG00000033055, LOC105021794, LOC105019054, epx, si:ch211-217a12.1, gpt2, gpt, chpf2, chsy1, LOC105014092, csgalnact1a, chsy3, csgalnact2, akr1a1b, LOC105008527, ggt5b, ggt5a, LOC114828788, LOC114828798, nqo1, LOC106024688, ENSELUG00000027214, LOC114828799, ENSELUG00000032602, LOC114828797, LOC105009733

Subsystem: Tyrosine metabolism